Organism: Actinomadura pelletieri DSM 43383. Proteins placed by automatic annotation (unreviewed entries).

Sub-pathway: 2-amino-4-hydroxy-6-hydroxymethyl-7,8-dihydropteridine diphosphate from 7,8-dihydroneopterin triphosphate
Step 3 of 4: dihydroneopterin aldolase (EC 4.1.2.25). Genes: BZB76_5223 (A0A495QFV1)
  7,8-dihydroneopterin = 6-hydroxymethyl-7,8-dihydropterin + glycolaldehyde [RHEA:10540]
Step 4 of 4: 2-amino-4-hydroxy-6-hydroxymethyldihydropteridine diphosphokinase (EC 2.7.6.3). Genes: BZB76_5224 (A0A495QFU6)
  6-hydroxymethyl-7,8-dihydropterin + ATP = (7,8-dihydropterin-6-yl)methyl diphosphate + AMP + H(+) [RHEA:11412]

Sub-pathway: 7,8-dihydrofolate from 2-amino-4-hydroxy-6-hydroxymethyl-7,8-dihydropteridine diphosphate and 4-aminobenzoate
Step 1 of 2: dihydropteroate synthase (EC 2.5.1.15). Genes: BZB76_5221 (A0A495QFP1)
  (7,8-dihydropterin-6-yl)methyl diphosphate + 4-aminobenzoate = 7,8-dihydropteroate + diphosphate [RHEA:19949]

Sub-pathway: 5,6,7,8-tetrahydrofolate from 7,8-dihydrofolate
Step 1 of 1: dihydrofolate reductase (EC 1.5.1.3). Genes: BZB76_4725 (A0A495QIU1)
  (6S)-5,6,7,8-tetrahydrofolate + NADP(+) = 7,8-dihydrofolate + NADPH + H(+) [RHEA:15009]

Not placed at a step:
Other members. Genes: BZB76_6879 (A0A495Q8V4)

Pathway: tetrahydrofolate biosynthesis (cofactor biosynthesis) in Actinomadura pelletieri DSM 43383.
